Pathway: Sulfur relay system - Tardiphaga alba
KEGG pathway talz04122
Organism: Tardiphaga alba (Prokaryotes > Bacteria > Alphaproteobacteria > Tardiphaga)
Derived from the reference map by orthology, which does not show that the pathway is active here.
Class: Genetic Information Processing > Folding, sorting and degradation

[Interactions and regulation (reference wiring, genes placed by orthology)]
- RPMA_14150 [iscS] activates sseA/RPMA_00605 [TST].
- RPMA_14150 [iscS] activates RPMA_08440 [tusA].
- moaD binds moeB.
- moaD activates RPMA_22155 [MOCS2B].
- RPMA_14150 [iscS] activates moeB.

[Genes]
- RPMA_14150: cysteine desulfurase [K04487; EC 2.8.1.7]
- RPMA_00605: sulfurtransferase [K01011; EC 2.8.1.1, 2.8.1.2]
- sseA (RPMA_08865): 3-mercaptopyruvate sulfurtransferase [K01011; EC 2.8.1.1, 2.8.1.2]
- RPMA_08440: response regulator SirA [K04085; EC 2.8.1.-]
- mnmA (RPMA_06475): tRNA 2-thiouridine(34) synthase MnmA [K00566; EC 2.8.1.13]
- RPMA_22155: molybdenum cofactor biosynthesis protein MoaE [K03635; EC 2.8.1.12]
- moaA (RPMA_11355): GTP 3',8-cyclase MoaA [K03639; EC 4.1.99.22]
- moaD (RPMA_22160): molybdopterin converting factor subunit 1 [K03636]
- moeB (RPMA_01655): molybdopterin-synthase adenylyltransferase MoeB [K21029; EC 2.7.7.80]
- moaC (RPMA_16040): cyclic pyranopterin monophosphate synthase MoaC [K03637; EC 4.6.1.17]
- RPMA_15540: molybdopterin adenylyltransferase [K03831; EC 2.7.7.75]
- moaB (RPMA_05760): molybdenum cofactor biosynthesis protein B [K03638; EC 2.7.7.75]
- thiS (RPMA_09000): sulfur carrier protein ThiS [K03154]
